L-valine degradation in Dryobates pubescens

Class: Amino-acid degradation. Proteins placed by automatic annotation (unreviewed entries).

Member: 3-hydroxyisobutyryl-CoA hydrolase (EC 3.1.2.4). Genes: N307_05635 (A0A093G2Z4)
  3-hydroxy-2-methylpropanoyl-CoA + H2O = 3-hydroxy-2-methylpropanoate + CoA + H(+) [RHEA:20888]
